A KEGG organism pathway
Organism: Solea solea (common sole) (Eukaryotes > Animals > Fishes > other Teleostei)
Genes are placed on KEGG's reference pathway by orthology. The organism may not use every step.

Interactions and regulation (reference wiring, genes placed by orthology):
* Key: -> activation, -| inhibition, => induced expression, =| repressed expression, --- binding, -+- dissociation, ..> indirect effect, -/- lost interaction, ... state change.
* the complex of wasf1 + 131442176 [ABI2]/131444116 [ABI2] + brk1 + nckap1l/nckap1 + cyfip1/cyfip2 -> arpc5b group (arpc5b, arpc4l, arpc4, arpc3, arpc1a, arpc1b, arpc2, 131457254 [ARPC5], zgc:86896, 131452403 [ACTR3], 131455186 [ACTR3], zgc:101810, 131473939 [ACTR2])
* arpc5b group -> actb1/actb2/131463415 [ACTB_G1]
* wnt16 group (wnt16, wnt4, wnt4b, wnt1, wnt2ba, wnt2, wnt5b, wnt5a, wnt6b, wnt7ba, wnt7aa, wnt7ab, wnt7bb, wnt10a, wnt10b, wnt11, wnt9a, wnt9b, 131468927 [WNT2], 131472718 [WNT8]) -> the complex of lrp6/lrp5 + fzd9b group (fzd9b, fzd10, fzd2, fzd5, fzd8a, fzd3a, fzd1, fzd4, fzd6, 131468602 [FZD5_8], 131459770 [FZD3], 131444836 [FZD1_7])
* the complex of lrp6/lrp5 + fzd9b group -> 131458268 [DVL]
* 131458268 [DVL] -| the complex of gsk3ba + axin1/131466839 [AXIN1]/131466600 [AXIN2] + apc2/131446481 [APC]
* cdh2 group (cdh2, cdh4, cdh5, cdh7a, cdh11, cdh15, cdh16, cdh17, cdh27, cdh26.1, cdh23, 131465420 [CDH2], 131469035 [CDH4], 131468182 [CDH20]) -+- ctnnd1 group (ctnnd1, ctnnd2b, ctnnd2a, 131472254 [CTNND1]); ctnnb1/131447264 [CTNNB1]
* ctnnd1 group -| rhoca group (rhoca, rhoaa, rhoab, 131460452 [RHOA], 131468845 [RHOA], 131468846 [RHOA])
* rhoca group -> rock1/rock2a/131443591 [ROCK2]
* rock1/rock2a/131443591 [ROCK2] -> ikbkb group (ikbkb, ikbkg, 131448650 [IKBKA], 131474418 [IKBKA]) (indirect effect)
* ikbkb group -> nfkbiab/131443197 [NFKBIA] (phosphorylation)
* nfkbiab/131443197 [NFKBIA] -+- the complex of nfkb1 + rela
* ctnnb1/131447264 [CTNNB1] -> ctnnb1/131447264 [CTNNB1] (indirect effect)
* ctnnb1/131447264 [CTNNB1] -+- ctnna2/ctnna1
* ctnnb1/131447264 [CTNNB1] -> the complex of lef1 group (lef1, tcf7, tcf7l2, 131468142 [LEF1], 131468140 [TCF7]) + ep300a group (ep300a, crebbpa, crebbpb, ep300b)
* ctnna2/ctnna1 -| ikbkb group
* gsk3ba -| ctnnb1/131447264 [CTNNB1] (phosphorylation)
* 131472457 [PCDHGC]/131472458 [PCDHGC]/131472460 [PCDHGC] -| ptk2bb/131455473 [PTK2B]; 131447157 [PTK2]/131470792 [PTK2]
* ptk2bb/131455473 [PTK2B] -| rac2 group (rac2, rac3b, 131448634 [RAC1], 131475099 [RAC1], 131474832 [RAC3])
* ptk2bb/131455473 [PTK2B] -| gsk3ba (phosphorylation)
* rac2 group -> wasf1
* 131472457 [PCDHGC]/131472458 [PCDHGC]/131472460 [PCDHGC] -> axin1/131466839 [AXIN1]/131466600 [AXIN2] (indirect effect)
* axin1/131466839 [AXIN1]/131466600 [AXIN2] -> the complex of gsk3ba + apc2/131446481 [APC] + csnk1a1
* 131472457 [PCDHGC]/131472458 [PCDHGC]/131472460 [PCDHGC] -| ctnnb1/131447264 [CTNNB1]
* ppp1r1b/131448552 [PPP1R1B] -| ppp1cab group (ppp1cab, ppp1cc, ppp1caa, 131443284 [PPP1C], 131445045 [PPP1C], 131457155 [PPP1C])
* cdh2 group --- ctnnb1/131447264 [CTNNB1]; jupa/131475537 [JUP]; ctnnd1 group
* cdh2 group -> egfra/erbb2/131460245 [EGFR]; fgfr1b/fgfr1a; met; flt4/kdr; igf1rb/igf1ra; pdgfra/pdgfrb/131471785 [PDGFRB]
* ctnnd1 group -> arhgap35b/arhgap35a
* arhgap35b/arhgap35a -| rhoca group
* jupa/131475537 [JUP] --- ctnna2/ctnna1
* ctnna2/ctnna1 --- ajuba/wtip/limd1a; actb1/actb2/131463415 [ACTB_G1]; fmn1 group (fmn1, afdna, lima1a, actn1, 131444589 [FMN1], 131444905 [AF6], 131460361 [LIMA1], 131448550 [VCL], 131473940 [VCL], 131462598 [ACTN1_4])
* ctnna2/ctnna1 -> the complex of wwc1 + nf2b/nf2a
* ajuba/wtip/limd1a -> the complex of tead1b group (tead1b, tead3b, tead3a, tead1a, 131469833 [TEAD]) + yap1/131458771 [YAP1] (indirect effect)
* ajuba/wtip/limd1a -| the complex of lats1/lats2 + mob1a/131446644 [MOB1]
* the complex of lats1/lats2 + mob1a/131446644 [MOB1] -| the complex of tead1b group + yap1/131458771 [YAP1] (phosphorylation)
* fmn1 group --- actb1/actb2/131463415 [ACTB_G1]
* ctnnb1/131447264 [CTNNB1] --- ctnna2/ctnna1
* wwc1 -> the complex of lats1/lats2 + mob1a/131446644 [MOB1]
* nf2b/nf2a -> sav1
* sav1 -> lats1/lats2 (phosphorylation)
* pcdh7b group (pcdh7b, pcdh1a, pcdh20, pcdh7a, pcdh11, pcdh20l, 131459286 [PCDHD1], 131472439 [PCDHD1]) -| ppp1cab group; ctnnb1/131447264 [CTNNB1]
* pcdh8.2 group (pcdh8.2, pcdh8.1, pcdh17, pcdh10a, pcdh18a, pcdh19, pcdh10b, pcdh12, pcdh18b, 131455243 [PCDH12_17_18], 131457968 [PCDH12_17_18], 131460721 [PCDH12_17_18], si:ch73-233f7.1) -> the complex of gsk3ba + apc2/131446481 [APC] + csnk1a1 (indirect effect)
* pcdh8.2 group -> taok3b group (taok3b, taok2b, taok1a, taok3a, taok2a, 131458199 [TAO])
* pcdh8.2 group --- cdh2/cdh11/131465420 [CDH2]
* mapk12b group (mapk12b, mapk14b, mapk14a, mapk13, mapk12a, 131456568 [P38], zgc:171775) -> the complex of cdh2/131465420 [CDH2] + pcdh8.2 group + taok3b group
* egfra/erbb2/131460245 [EGFR] -> rras2 group (rras2, rras, mrasa, hrasb, kras, zgc:55558) (indirect effect)
* rras2 group -> raf1a
* raf1a -> map2k1/map2k2a (phosphorylation)
* map2k1/map2k2a -> mapk1/mapk3 (phosphorylation)
* pcdh8.2 group --- cdh2/131465420 [CDH2]; the complex of wasf1 + 131442176 [ABI2]/131444116 [ABI2] + brk1 + nckap1l/nckap1 + cyfip1/cyfip2
* the complex of wasf1 + 131442176 [ABI2]/131444116 [ABI2] + brk1 + nckap1l/nckap1 + cyfip1/cyfip2 -> arpc5b group
* actb1/actb2/131463415 [ACTB_G1] -> cdh2/131465420 [CDH2]; gabra2a group (gabra2a, gabra1, gabra6b, gabra3, gabra5, gabra6a, gabra4, gabrb3, gabrb2a, gabrd, gabrg1, gabrg2, gabrp, gabrzb, gabrb4, 131447271 [GABRA], 131472612 [GABRA], 131447226 [GABRB], 131458754 [GABRB], 131447290 [GABRG], 131465479 [GABRG]) (indirect effect)
* pcdh8.2 group --- gabra2a group
* erbin -| shoc2
* shoc2 -> rras2 group
* pkp1b/pkp1a -| the complex of ywhaba group (ywhaba, ywhae1, ywhag1, ywhag2, 131444930 [YWHAB_Q_Z], 131447035 [YWHAB_Q_Z], 131468705 [YWHAB_Q_Z], 131471289 [YWHAB_Q_Z], 131458443 [YWHAE]) + yap1/131458771 [YAP1]
* pkp2 -> yap1/131458771 [YAP1] (indirect effect)
* cdh23 --- ush1ga/131448480 [USH1G]
* ush1ga/131448480 [USH1G] --- myo1b group (myo1b, myo1hb, myo1g, myo1d, myo1ca, myo1ea, myo1ha, myo1f, myo1eb, myo7ab, myo7aa, 131462323 [MYO1])
* wnt16 group -> the complex of lrp6/lrp5 + fzd9b group
* the complex of lrp6/lrp5 + fzd9b group -> ctnnb1/131447264 [CTNNB1] (indirect effect)
* ctnnb1/131447264 [CTNNB1] -> the complex of lef1 group + ep300a group
* dsc2l --- the complex of pkp3a group (pkp3a, pkp1b, pkp1a, pkp2, 131459152 [PKP3]) + dspa + jupa/131475537 [JUP]
* dsc2l -> gja1b; scn3b group (scn3b, scn1bb, scn2b, scn4bb, scn4ba, si:ch211-225p5.8) (indirect effect)
* the complex of pkp3a group + dspa + jupa/131475537 [JUP] --- krt1-c5 group (krt1-c5, krt15, krt98, krt94, krt18a.1, desmb, viml, vimr2, si:ch211-243g18.2, 131455487 [KRT1], 131460782 [KRT1], 131466353 [KRT1], 131467327 [KRT1], 131468445 [KRT1], 131475753 [KRT1], 131475758 [KRT1], 131475760 [KRT1], 131475762 [KRT1], 131475781 [KRT1], 131455488 [KRT2], 131460781 [KRT2], 131460837 [KRT2], 131461246 [KRT2], 131461383 [KRT2], 131461387 [KRT2], 131468057 [KRT2], 131468519 [KRT2], 131468903 [KRT2], 131468906 [KRT2], 131455435 [DES], 131460666 [VIM])
* jupa/131475537 [JUP] -| ctnnb1/131447264 [CTNNB1]
* 131462580 [DCHS1_2] --- fat4/131462086 [FAT4]
* fat4/131462086 [FAT4] --- amotl2a/131468137 [AMOTL]; the complex of 131456143 [MPDZ]/si:dkey-92j12.5 + pals1b/pals1a; rereb/rerea
* celsr3/celsr2/celsr1a --- the complex of celsr3/celsr2/celsr1a + 131455600 [VANGL]
* fat3a group (fat3a, fat1a, fat2, 131458790 [FAT1_3]) --- rereb/rerea; nckap1l group (nckap1l, nckap1, cyfip1, cyfip2, brk1, wasf1, 131442176 [ABI2], 131444116 [ABI2]); enah/vaspb/131458489 [VASP]
* 131455600 [VANGL] -> prickle2b group (prickle2b, prickle3, prickle1a, 131456533 [PRICKLE], 131469138 [PRICKLE])
* wnt5b/wnt5a/wnt11 -> the complex of celsr3/celsr2/celsr1a + fzd9b group
* the complex of celsr3/celsr2/celsr1a + fzd9b group -> the complex of 131458268 [DVL] + ankrd6b/131444695 [ANKRD6]
* the complex of 131458268 [DVL] + ankrd6b/131444695 [ANKRD6] -> daam2/daam1a/131443648 [DAAM]
* the complex of 131458268 [DVL] + ankrd6b/131444695 [ANKRD6] -> rac2 group (indirect effect)
* daam2/daam1a/131443648 [DAAM] -+- rhoca group
* rhoca group -> mapk10 group (mapk10, mapk8b, mapk9, mapk8a) (indirect effect)
* rac2 group -> mapk10 group (indirect effect)

Genes:
* wnt2ba (131460841): wingless-type MMTV integration site family, member 2 [K00182]
* 131468927: wingless-type MMTV integration site family, member 2 [K00182]
* wnt2 (131469578): wingless-type MMTV integration site family, member 2 [K00182]
* wnt4 (131460551): wingless-type MMTV integration site family, member 4 [K00408]
* wnt4b (131471407): wingless-type MMTV integration site family, member 4 [K00408]
* wnt5b (131456086): wingless-type MMTV integration site family, member 5 [K00444]
* wnt5a (131468737): wingless-type MMTV integration site family, member 5 [K00444]
* wnt6b (131474206): wingless-type MMTV integration site family, member 6 [K00445]
* wnt7ba (131456965): wingless-type MMTV integration site family, member 7 [K00572]
* wnt7aa (131461163): wingless-type MMTV integration site family, member 7 [K00572]
* wnt7ab (131468236): wingless-type MMTV integration site family, member 7 [K00572]
* wnt7bb (131470584): wingless-type MMTV integration site family, member 7 [K00572]
* 131472718: protein Wnt-8a-like [K00714]
* wnt9a (131454883): wingless-type MMTV integration site family, member 9 [K01064]
* wnt9b (131476176): wingless-type MMTV integration site family, member 9 [K01064]
* wnt10a (131455543): wingless-type MMTV integration site family, member 10 [K01357]
* wnt10b (131468914): wingless-type MMTV integration site family, member 10 [K01357]
* wnt11 (131458755): wingless-type MMTV integration site family, member 11 [K01384]
* wnt16 (131456766): wingless-type MMTV integration site family, member 16 [K01558]
* 131446481: adenomatosis polyposis coli protein [K02085]
* apc2 (131465431): adenomatosis polyposis coli protein [K02085]
* 131447264: catenin beta 1 [K02105]
* ctnnb1 (131471022): catenin beta 1 [K02105]
* 131466839: axin 1 [K02157]
* axin1 (131475709): axin 1 [K02157]
* fzd2 (131476074): frizzled 2 [K02235]
* fzd3a (131443353): frizzled 3 [K02329]
* 131459770: frizzled 3 [K02329]
* 131458268: segment polarity protein dishevelled homolog DVL-3-like [K02353]
* fzd4 (131462717): frizzled 4 [K02354]
* fzd5 (131455507): frizzled 5/8 [K02375]
* 131468602: frizzled 5/8 [K02375]
* fzd8a (131470788): frizzled 5/8 [K02375]
* fzd6 (131471598): frizzled 6 [K02376]
* 131444836: frizzled 1/7 [K02432]
* fzd1 (131471615): frizzled 1/7 [K02432]
* nfkb1 (131472361): nuclear factor NF-kappa-B p105 subunit [K02580]
* tcf7 (131458177): transcription factor 7 [K02620]
* 131468140: transcription factor 7 [K02620]
* hrasb (131470074): (RefSeq) HRas proto-oncogene, GTPase b [K02833]
* fzd9b (131463140): frizzled 9/10 [K02842]
* fzd10 (131464504): frizzled 9/10 [K02842]
* lrp6 (131456300): low density lipoprotein receptor-related protein 5/6 [K03068]
* lrp5 (131469635): low density lipoprotein receptor-related protein 5/6 [K03068]
* gsk3ba (131443702): (RefSeq) glycogen synthase kinase-3 beta isoform X1 [K03083; EC 2.7.11.26]
* wnt1 (131468916): wingless-type MMTV integration site family, member 1 [K03209]
* egfra (131459216): (RefSeq) epidermal growth factor receptor [K04361; EC 2.7.10.1]
* 131460245: melanoma receptor tyrosine-protein kinase-like [K04361; EC 2.7.10.1]
* fgfr1b (131446349): (RefSeq) fibroblast growth factor receptor 1b isoform X1 [K04362; EC 2.7.10.1]
* fgfr1a (131463504): (RefSeq) fibroblast growth factor receptor 1-A isoform X1 [K04362; EC 2.7.10.1]
* pdgfra (131466137): (RefSeq) platelet-derived growth factor receptor alpha isoform X1 [K04363; EC 2.7.10.1]
* raf1a (131468279): (RefSeq) raf-1 proto-oncogene, serine/threonine kinase a isoform X1 [K04366; EC 2.7.11.1]
* map2k1 (131470063): (RefSeq) dual specificity mitogen-activated protein kinase kinase 1 [K04368; EC 2.7.12.2]
* map2k2a (131465980): (RefSeq) dual specificity mitogen-activated protein kinase kinase 2a [K04369; EC 2.7.12.2]
* mapk1 (131464525): (RefSeq) mitogen-activated protein kinase 1 [K04371; EC 2.7.11.24]
* mapk3 (131474956): (RefSeq) mitogen-activated protein kinase 3 [K04371; EC 2.7.11.24]
* 131466600: axin 2 [K04385]
* 131448634: ras-related C3 botulinum toxin substrate 1-like [K04392]
* 131475099: ras-related C3 botulinum toxin substrate 1-like [K04392]
* 131447103: cell division control protein 42 homolog [K04393]
* 131460555: cell division control protein 42 homolog isoform X1 [K04393]
* 131468448: cell division control protein 42 homolog isoform X1 [K04393]
* cdc42l (131471033): (RefSeq) cell division cycle 42, like [K04393]
* taok3b (131446699): (RefSeq) serine/threonine-protein kinase TAO3 [K04429; EC 2.7.11.1]
* taok2b (131448283): (RefSeq) serine/threonine-protein kinase TAO2 [K04429; EC 2.7.11.1]
* 131458199: serine/threonine-protein kinase TAO1-like [K04429; EC 2.7.11.1]
* taok1a (131462399): (RefSeq) serine/threonine-protein kinase TAO1 [K04429; EC 2.7.11.1]
* taok3a (131463869): (RefSeq) serine/threonine-protein kinase TAO3 isoform X1 [K04429; EC 2.7.11.1]
* taok2a (131475796): (RefSeq) serine/threonine-protein kinase TAO2 [K04429; EC 2.7.11.1]
* mapk10 (131446151): (RefSeq) mitogen-activated protein kinase 10 isoform X1 [K04440; EC 2.7.11.24]
* mapk8b (131449068): (RefSeq) mitogen-activated protein kinase 8 isoform X1 [K04440; EC 2.7.11.24]
* mapk9 (131472876): (RefSeq) mitogen-activated protein kinase 9 [K04440; EC 2.7.11.24]
* mapk8a (131474312): (RefSeq) mitogen-activated protein kinase 8 isoform X1 [K04440; EC 2.7.11.24]
* 131456568: mitogen-activated protein kinase 11-like [K04441; EC 2.7.11.24]
* mapk12b (131457281): (RefSeq) mitogen-activated protein kinase 12b [K04441; EC 2.7.11.24]
* mapk14b (131460870): (RefSeq) mitogen-activated protein kinase 14B [K04441; EC 2.7.11.24]
* mapk14a (131468577): (RefSeq) mitogen-activated protein kinase 14A isoform X1 [K04441; EC 2.7.11.24]
* mapk13 (131468898): (RefSeq) mitogen-activated protein kinase 13 [K04441; EC 2.7.11.24]
* zgc:171775 (131469014): (RefSeq) STKc_p38 domain-containing protein [K04441; EC 2.7.11.24]
* mapk12a (131470450): (RefSeq) mitogen-activated protein kinase 12 [K04441; EC 2.7.11.24]
* 131448650: inhibitor of nuclear factor kappa-B kinase subunit alpha-like isoform X1 [K04467; EC 2.7.11.10]
* 131474418: inhibitor of nuclear factor kappa-B kinase subunit alpha-like [K04467; EC 2.7.11.10]
* tcf7l2 (131448193): transcription factor 7-like 2 [K04491]
* lef1 (131466464): lymphoid enhancer-binding factor 1 [K04492]
* 131468142: lymphoid enhancer-binding factor 1 [K04492]
* ep300a (131448184): (RefSeq) histone acetyltransferase p300 isoform X1 [K04498; EC 2.3.1.48]
* crebbpa (131466865): (RefSeq) CREB-binding protein isoform X1 [K04498; EC 2.3.1.48]
* crebbpb (131475000): (RefSeq) CREB binding protein b isoform X1 [K04498; EC 2.3.1.48]
* ep300b (131475316): (RefSeq) histone acetyltransferase p300 isoform X1 [K04498; EC 2.3.1.48]
* psen1 (131445079): presenilin 1 [K04505; EC 3.4.23.-]
* 131455600: vang-like protein 1 [K04510]
* 131456533: prickle [K04511]
* prickle2b (131460840): prickle [K04511]
* prickle3 (131468572): prickle [K04511]
* 131469138: prickle [K04511]
* prickle1a (131470370): prickle [K04511]
* 131443648: disheveled-associated activator of morphogenesis 1-like isoform X1 [K04512]
* daam2 (131444433): (RefSeq) disheveled-associated activator of morphogenesis 2 isoform X1 [K04512]
* daam1a (131444693): (RefSeq) disheveled-associated activator of morphogenesis 1 [K04512]
* 131460452: transforming protein RhoA [K04513]
* rhoca (131460880): (RefSeq) ras homolog family member Ca [K04513]
* rhoaa (131468301): (RefSeq) rho-related GTP-binding protein RhoA-A isoform X1 [K04513]
* rhoab (131468608): (RefSeq) rho-related GTP-binding protein RhoA-B [K04513]
* 131468845: rho-related GTP-binding protein RhoA-D [K04513]
* 131468846: rho-related GTP-binding protein RhoA-C-like [K04513]
* rock1 (131458582): (RefSeq) rho-associated protein kinase 1 isoform X1 [K04514; EC 2.7.11.39]
* psen2 (131466682): presenilin 2 [K04522; EC 3.4.23.-]
* celsr1a (131456064): cadherin EGF LAG seven-pass G-type receptor 1 [K04600]
* celsr2 (131460420): cadherin EGF LAG seven-pass G-type receptor 2 [K04601]
* celsr3 (131468378): cadherin EGF LAG seven-pass G-type receptor 3 [K04602]
* 131443197: NF-kappa-B inhibitor alpha [K04734]
* nfkbiab (131445312): NF-kappa-B inhibitor alpha [K04734]
* rela (131456261): transcription factor p65 [K04735]
* scn1bb (131446966): voltage-gated sodium channel type I beta [K04845]
* si:ch211-225p5.8 (131471914): voltage-gated sodium channel type I beta [K04845]
* scn2b (131462385): voltage-gated sodium channel type II beta [K04846]
* scn3b (131463144): voltage-gated sodium channel type III beta [K04847]
* scn4bb (131458882): voltage-gated sodium channel type IV beta [K04848]
* scn4ba (131462384): voltage-gated sodium channel type IV beta [K04848]
* erbb2 (131448890): (RefSeq) receptor tyrosine-protein kinase erbB-2 [K05083; EC 2.7.10.1]
* igf1rb (131459214): (RefSeq) insulin-like growth factor 1b receptor [K05087; EC 2.7.10.1]
* igf1ra (131470523): (RefSeq) insulin-like growth factor 1a receptor [K05087; EC 2.7.10.1]
* 131471785: platelet-derived growth factor receptor beta-like [K05089; EC 2.7.10.1]
* pdgfrb (131472429): (RefSeq) platelet-derived growth factor receptor beta [K05089; EC 2.7.10.1]
* flt4 (131472256): (RefSeq) vascular endothelial growth factor receptor 3 isoform X1 [K05097; EC 2.7.10.1]
* kdr (131466083): (RefSeq) vascular endothelial growth factor receptor 2 isoform X1 [K05098; EC 2.7.10.1]
* met (131470241): (RefSeq) hepatocyte growth factor receptor [K05099; EC 2.7.10.1]
* ryk (131466046): (RefSeq) tyrosine-protein kinase RYK isoform X1 [K05128; EC 2.7.10.1]
* gabra2a (131445277): gamma-aminobutyric acid receptor subunit alpha [K05175]
* 131447271: gamma-aminobutyric acid receptor subunit alpha [K05175]
* gabra1 (131458431): gamma-aminobutyric acid receptor subunit alpha [K05175]
* gabra6b (131458784): gamma-aminobutyric acid receptor subunit alpha [K05175]
* gabra3 (131458851): gamma-aminobutyric acid receptor subunit alpha [K05175]
* gabra5 (131465478): gamma-aminobutyric acid receptor subunit alpha [K05175]
* gabra6a (131472295): gamma-aminobutyric acid receptor subunit alpha [K05175]
* 131472612: gamma-aminobutyric acid receptor subunit alpha [K05175]
* gabra4 (131473083): gamma-aminobutyric acid receptor subunit alpha [K05175]
* 131447226: gamma-aminobutyric acid receptor subunit beta [K05181]
* 131458754: gamma-aminobutyric acid receptor subunit beta [K05181]
* gabrb3 (131465477): gamma-aminobutyric acid receptor subunit beta [K05181]
* gabrb2a (131472294): gamma-aminobutyric acid receptor subunit beta [K05181]
* gabrd (131469157): gamma-aminobutyric acid receptor subunit delta [K05184]
* gabrg1 (131444771): gamma-aminobutyric acid receptor subunit gamma [K05186]
* 131447290: gamma-aminobutyric acid receptor subunit gamma [K05186]
* gabrg2 (131458334): gamma-aminobutyric acid receptor subunit gamma [K05186]
* 131465479: gamma-aminobutyric acid receptor subunit gamma [K05186]
* gabrp (131472533): gamma-aminobutyric acid receptor subunit pi [K05189]
* gabrzb (131474446): gamma-aminobutyric acid receptor subunit pi [K05189]
* gabrb4 (131458299): gamma-aminobutyric acid receptor subunit theta [K05192]
* rereb (131461014): arginine-glutamic acid dipeptide repeats protein [K05628]
* rerea (131468152): arginine-glutamic acid dipeptide repeats protein [K05628]
* ctnnd1 (131466543): catenin (cadherin-associated protein), delta 1 [K05690]
* 131472254: catenin (cadherin-associated protein), delta 1 [K05690]
* ctnna2 (131466567): catenin alpha [K05691]
* ctnna1 (131472244): catenin alpha [K05691]
* 131463415: actin, non-muscle 6.2 [K05692]
* actb1 (131467700): (RefSeq) actin, cytoplasmic 1 [K05692]
* actb2 (131474918): (RefSeq) actin, cytoplasmic 2 [K05692]
* actn1 (131444339): (RefSeq) alpha-actinin-1 isoform X1 [K05699]
* 131462598: alpha-actinin-4-like isoform X1 [K05699]
* 131448550: vinculin isoform X1 [K05700]
* 131473940: vinculin-like isoform X1 [K05700]
* afdna (131443804): afadin [K05702]
* 131444905: afadin [K05702]
* 131447157: focal adhesion kinase 1-like isoform X1 [K05725; EC 2.7.10.2]
* 131470792: focal adhesion kinase 1-like isoform X1 [K05725; EC 2.7.10.2]
* arhgap35b (131458600): glucocorticoid receptor DNA-binding factor 1 [K05732]
* arhgap35a (131462315): glucocorticoid receptor DNA-binding factor 1 [K05732]
* enah (131444115): enabled [K05746]
* cyfip1 (131465118): cytoplasmic FMR1 interacting protein [K05749]
* cyfip2 (131472423): cytoplasmic FMR1 interacting protein [K05749]
* nckap1l (131461487): NCK-associated protein 1 [K05750]
* nckap1 (131473539): NCK-associated protein 1 [K05750]
* 131442176: abl interactor 2-like isoform X1 [K05751]
* 131444116: abl interactor 2-like isoform X1 [K05751]
* brk1 (131460793): chromosome 3 open reading frame 10 [K05752]
* wasf1 (131443296): WAS protein family, member 1 [K05753]
* 131457254: actin related protein 2/3 complex, subunit 5 [K05754]
* arpc5b (131466121): actin related protein 2/3 complex, subunit 5 [K05754]
* arpc4l (131461308): actin related protein 2/3 complex, subunit 4 [K05755]
* arpc4 (131461309): actin related protein 2/3 complex, subunit 4 [K05755]
* arpc3 (131446445): actin related protein 2/3 complex, subunit 3 [K05756]
* arpc1a (131467492): actin related protein 2/3 complex, subunit 1A/1B [K05757]
* arpc1b (131467709): actin related protein 2/3 complex, subunit 1A/1B [K05757]
* zgc:86896 (131474820): actin related protein 2/3 complex, subunit 1A/1B [K05757]
* arpc2 (131455500): actin related protein 2/3 complex, subunit 2 [K05758]
* ptk2bb (131443579): (RefSeq) protein tyrosine kinase 2 beta, b isoform X1 [K05871; EC 2.7.10.2]
* 131455473: protein-tyrosine kinase 2-beta-like [K05871; EC 2.7.10.2]
* pals1b (131443653): MAGUK p55 subfamily member 5 [K06091]
* pals1a (131445015): MAGUK p55 subfamily member 5 [K06091]
* 131456143: multiple PDZ domain protein [K06095]
* si:dkey-92j12.5 (131467591): multiple PDZ domain protein [K06095]
* amotl2a (131465953): angiomotin like [K06104]
* 131468137: angiomotin like [K06104]
* psenen (131470961): presenilin enhancer 2 [K06170]
* ncstn (131469206): nicastrin [K06171]
* aph1b (131459842): gamma-secretase subunit APH-1 [K06172]
* 131443284: serine/threonine-protein phosphatase PP1-beta catalytic subunit-like [K06269; EC 3.1.3.16]
* 131445045: serine/threonine-protein phosphatase PP1-beta catalytic subunit [K06269; EC 3.1.3.16]
* ppp1cab (131448270): (RefSeq) protein phosphatase 1, catalytic subunit, alpha isozyme b [K06269; EC 3.1.3.16]
* 131457155: serine/threonine-protein phosphatase PP1-beta catalytic subunit-like [K06269; EC 3.1.3.16]
* ppp1cc (131464497): (RefSeq) serine/threonine-protein phosphatase PP1-gamma catalytic subunit A [K06269; EC 3.1.3.16]
* ppp1caa (131476125): (RefSeq) protein phosphatase 1, catalytic subunit, alpha isozyme a [K06269; EC 3.1.3.16]
* 131458489: vasodilator-stimulated phosphoprotein-like [K06274]
* vaspb (131463021): (RefSeq) vasodilator-stimulated phosphoprotein isoform X1 [K06274]
* cdh5 (131474329): cadherin 5, type 2, VE-cadherin [K06533]
* 131458443: 14-3-3 protein epsilon [K06630]
* ywhae1 (131462326): (RefSeq) tyrosine 3-monooxygenase/tryptophan 5-monooxygenase activation protein, epsilon polypeptide 1 [K06630]
* 131446644: MOB kinase activator 1 [K06685]
* mob1a (131464414): MOB kinase activator 1 [K06685]
* adam10a (131459417): (RefSeq) disintegrin and metalloproteinase domain-containing protein 10 [K06704; EC 3.4.24.81]
* si:ch1073-396h14.1 (131466257): (RefSeq) disintegrin and metalloproteinase domain-containing protein 10 isoform X1 [K06704; EC 3.4.24.81]
* 131470388: disintegrin and metalloproteinase domain-containing protein 10-like [K06704; EC 3.4.24.81]
* 131465420: cadherin 2, type 1, N-cadherin [K06736]
* cdh2 (131473446): cadherin 2, type 1, N-cadherin [K06736]
* cdh4 (131461477): cadherin 4, type 1, R-cadherin [K06797]
* 131469035: cadherin 4, type 1, R-cadherin [K06797]
* cdh7a (131458709): cadherin 7, type 2 [K06799]
* cdh11 (131473553): cadherin 11, type 2, OB-cadherin [K06803]
* 131468182: cadherin 20, type 2 [K06807]
* cdh15 (131459222): cadherin 15, M-cadherin [K06809]
* cdh16 (131459775): cadherin 16, KSP-cadherin [K06810]
* cdh17 (131471899): cadherin 17, LI cadherin [K06811]
* cdh23 (131473798): cadherin 23 [K06813]
* ikbkb (131464617): (RefSeq) inhibitor of nuclear factor kappa-B kinase subunit beta [K07209; EC 2.7.11.10]
* ikbkg (131468863): inhibitor of nuclear factor kappa-B kinase subunit gamma [K07210]
* gja1b (131443160): (RefSeq) gap junction alpha-1 protein [K07372]
* dsc2l (131473462): (RefSeq) desmocollin 2-like protein isoform X1 [K07601]
* si:ch211-243g18.2 (131446264): (RefSeq) keratin, type I cytoskeletal 18-A [K07604]
* 131455487: keratin, type I cytoskeletal 18-like [K07604]
* 131460782: keratin, type I cytoskeletal 18-like [K07604]
* krt1-c5 (131464114): (RefSeq) keratin, type 1, gene c5 [K07604]
* 131466353: keratin, type I cytoskeletal 19-like [K07604]
* krt15 (131466769): (RefSeq) keratin, type I cytoskeletal 15 isoform X1 [K07604]
* krt98 (131466770): (RefSeq) keratin 98 [K07604]
* 131467327: keratin, type I cytoskeletal 13-like [K07604]
* krt94 (131467454): (RefSeq) keratin 94 [K07604]
* krt18a.1 (131468444): (RefSeq) keratin, type I cytoskeletal 18 [K07604]
* 131468445: keratin, type I cytoskeletal 18-like [K07604]
* 131475753: keratin, type I cytoskeletal 13-like [K07604]
* 131475758: keratin, type I cytoskeletal 13-like [K07604]
* 131475760: keratin, type I cytoskeletal 13-like [K07604]
* 131475762: keratin, type I cytoskeletal 13-like [K07604]
* 131475781: keratin, type I cytoskeletal 13-like [K07604]
* 131455488: intermediate filament protein ON3-like [K07605]
* 131460781: keratin, type II cytoskeletal 8-like [K07605]
* 131460837: intermediate filament protein ON3-like [K07605]
* 131461246: keratin, type II cytoskeletal 8-like [K07605]
* 131461383: keratin, type II cytoskeletal 8-like isoform X1 [K07605]
* 131461387: keratin, type II cytoskeletal 8-like [K07605]
* 131468057: intermediate filament protein ON3-like [K07605]
* 131468519: keratin, type II cytoskeletal 8-like [K07605]
* 131468903: keratin, type II cytoskeletal 8-like [K07605]
* 131468906: keratin, type II cytoskeletal 8-like [K07605]
* 131460666: vimentin [K07606]
* viml (131470998): (RefSeq) vimentin like [K07606]
* vimr2 (131472250): (RefSeq) low molecular weight neuronal intermediate filament [K07606]
* desmb (131447031): desmin [K07610]
* 131455435: desmin [K07610]
* kras (131470494): GTPase KRas [K07827]
* zgc:55558 (131476171): GTPase KRas [K07827]
* rras2 (131459623): (RefSeq) ras-related protein R-Ras2 isoform X1 [K07830]
* rras (131475311): (RefSeq) ras-related protein R-Ras [K07830]
* mrasa (131454434): Ras-related protein M-Ras [K07831]
* rac2 (131467567): Ras-related C3 botulinum toxin substrate 2 [K07860]
* rac3b (131448367): Ras-related C3 botulinum toxin substrate 3 [K07861]
* 131474832: Ras-related C3 botulinum toxin substrate 3 [K07861]
* lats1 (131443347): (RefSeq) serine/threonine-protein kinase LATS1 isoform X1 [K08791; EC 2.7.11.1]
* lats2 (131444846): (RefSeq) serine/threonine-protein kinase LATS2 [K08791; EC 2.7.11.1]
* csnk1a1 (131472516): (RefSeq) casein kinase I isoform X1 [K08957; EC 2.7.11.1]
* tead1b (131459365): transcriptional enhancer factor [K09448]
* tead3b (131460248): transcriptional enhancer factor [K09448]
* tead3a (131468309): transcriptional enhancer factor [K09448]
* tead1a (131469768): transcriptional enhancer factor [K09448]
* 131469833: transcriptional enhancer factor [K09448]
* jupa (131466941): (RefSeq) junction plakoglobin a [K10056]
* 131475537: junction plakoglobin-like isoform X1 [K10056]
* myo1b (131445353): (RefSeq) unconventional myosin-Ib isoform X1 [K10356]
* myo1hb (131446249): (RefSeq) unconventional myosin-Ih isoform X1 [K10356]
* myo1g (131447492): (RefSeq) unconventional myosin-Ig [K10356]
* myo1d (131448357): (RefSeq) unconventional myosin-Id [K10356]
* myo1ca (131458601): (RefSeq) unconventional myosin-Ic [K10356]
* myo1ea (131459579): (RefSeq) unconventional myosin-Ie isoform X1 [K10356]
* 131462323: unconventional myosin-Ic-like isoform X1 [K10356]
* myo1ha (131463537): (RefSeq) unconventional myosin-Ih [K10356]
* myo1f (131466142): (RefSeq) unconventional myosin-If [K10356]
* myo1eb (131470802): (RefSeq) myosin IEb [K10356]
* myo7ab (131458867): myosin VIIa [K10359]
* myo7aa (131462770): myosin VIIa [K10359]
* fmn1 (131443778): formin 1 [K10367]
* 131444589: formin 1 [K10367]
* dspa (131462931): (RefSeq) desmoplakin-A isoform X1 [K10381]
* pkp1b (131461510): plakophilin-1 isoform X1 [K10387]
* pkp1a (131468342): plakophilin-1 isoform X1 [K10387]
* pkp2 (131456685): plakophilin 2 [K12642]
* erbin (131446044): erbb2-interacting protein [K12796]
* 131448552: protein phosphatase 1 regulatory subunit 1B [K15494]
* ppp1r1b (131475620): protein phosphatase 1 regulatory subunit 1B [K15494]
* 131444930: 14-3-3 protein zeta-like [K16197]
* 131447035: 14-3-3 protein beta/alpha-B-like [K16197]
* ywhaba (131460297): (RefSeq) 14-3-3 protein beta/alpha-A [K16197]
* 131468705: 14-3-3 protein beta/alpha-1 [K16197]
* 131471289: 14-3-3 protein beta/alpha-like [K16197]
* ywhag1 (131458211): (RefSeq) 14-3-3 protein gamma-1 [K16198]
* ywhag2 (131462995): (RefSeq) 14-3-3 protein gamma-B [K16198]
* 131472457: protocadherin gamma-C5-like [K16497]
* 131472458: protocadherin gamma-C5-like [K16497]
* 131472460: protocadherin gamma-C5-like [K16497]
* pcdh7b (131456102): protocadherin delta 1 [K16498]
* pcdh1a (131458547): protocadherin delta 1 [K16498]
* pcdh20 (131459154): protocadherin delta 1 [K16498]
* 131459286: protocadherin delta 1 [K16498]
* pcdh7a (131466872): protocadherin delta 1 [K16498]
* pcdh11 (131472371): protocadherin delta 1 [K16498]
* 131472439: protocadherin delta 1 [K16498]
* pcdh20l (131472685): protocadherin delta 1 [K16498]
* 131455243: protocadherin 12/17/18, delta 2 [K16499]
* pcdh8.2 (131455469): protocadherin 12/17/18, delta 2 [K16499]
* pcdh8.1 (131455482): protocadherin 12/17/18, delta 2 [K16499]
* 131457968: protocadherin 12/17/18, delta 2 [K16499]
* pcdh17 (131459460): protocadherin 12/17/18, delta 2 [K16499]
* 131460721: protocadherin 12/17/18, delta 2 [K16499]
* pcdh10a (131467006): protocadherin 12/17/18, delta 2 [K16499]
* pcdh18a (131467138): protocadherin 12/17/18, delta 2 [K16499]
* pcdh19 (131472300): protocadherin 12/17/18, delta 2 [K16499, K28837]
* si:ch73-233f7.1 (131472376): protocadherin 12/17/18, delta 2 [K16499]
* pcdh10b (131472424): protocadherin 12/17/18, delta 2 [K16499]
* pcdh12 (131472440): protocadherin 12/17/18, delta 2 [K16499]
* pcdh18b (131472697): protocadherin 12/17/18, delta 2 [K16499]
* 131458790: protocadherin Fat 3 [K16506]
* fat3a (131463094): (RefSeq) protocadherin Fat 3a isoform X1 [K16506]
* fat1a (131467014): (RefSeq) protocadherin Fat 1a isoform X1 [K16506]
* fat2 (131472083): protocadherin Fat 1/3 [K16506]
* 131462580: protocadherin-16-like [K16507]
* 131462086: protocadherin Fat 4 [K16669]
* fat4 (131473014): protocadherin Fat 4 [K16669]
* ajuba (131456111): LIM domain-containing protein [K16682]
* wtip (131459768): LIM domain-containing protein [K16682]
* limd1a (131471839): LIM domain-containing protein [K16682]
* nf2b (131458205): merlin [K16684]
* nf2a (131463711): merlin [K16684]
* wwc1 (131458005): protein KIBRA [K16685]
* sav1 (131444492): scaffold protein salvador [K16686]
* 131458771: transcriptional coactivator YAP1 [K16687]
* yap1 (131462558): transcriptional coactivator YAP1 [K16687]
* zgc:101810 (131455917): (RefSeq) actin-related protein 2 isoform X1 [K17260]
* 131473939: actin-related protein 2-A [K17260]
* 131443591: rho-associated protein kinase 2-like isoform X1 [K17388; EC 2.7.11.39]
* rock2a (131444493): (RefSeq) rho-associated protein kinase 2 isoform X1 [K17388; EC 2.7.11.39]
* 131452403: actin-related protein 3 [K18584]
* 131455186: actin-related protein 3-like [K18584]
* shoc2 (131466474): leucine-rich repeat protein SHOC2 [K19613]
* ankrd6b (131444029): ankyrin repeat domain-containing protein 6 [K21435]
* 131444695: ankyrin repeat domain-containing protein 6 [K21435]
* 131448480: Usher syndrome type-1G protein [K21878]
* ush1ga (131474921): Usher syndrome type-1G protein [K21878]
* tmc2a (131446528): (RefSeq) transmembrane channel-like protein 2-A [K21988]
* 131459116: transmembrane channel-like protein 3 isoform X1 [K21988]
* tmc2b (131463616): (RefSeq) transmembrane channel-like protein 2-B [K21988]
* tmc1 (131464214): (RefSeq) transmembrane channel-like protein 1 [K21988]
* tmc8 (131466492): (RefSeq) transmembrane channel-like protein 8 isoform X1 [K21988]
* tmc6b (131466499): (RefSeq) transmembrane channel-like protein 6b [K21988]
* tmc5 (131467610): (RefSeq) transmembrane channel-like protein 5 [K21988]
* tmc4 (131471776): (RefSeq) transmembrane channel-like protein 7 [K21988]
* tmc6a (131474949): transmembrane channel-like protein 6 [K21988]
* cdh27 (131461063): cadherin 26 [K22658]
* cdh26.1 (131469037): cadherin 26 [K22658]
* 131460361: LIM domain and actin-binding protein 1 [K23026]
* lima1a (131468662): LIM domain and actin-binding protein 1 [K23026]
* ctnnd2b (131458463): catenin delta-2 [K23491]
* ctnnd2a (131463597): catenin delta-2 [K23491]
* cib2 (131470290): calcium and integrin-binding protein 2 [K23837]
* lhfpl2a (131446551): (RefSeq) LHFPL tetraspan subfamily member 2a protein [K23893]
* lhfpl3 (131456946): (RefSeq) LHFPL tetraspan subfamily member 3 protein isoform X1 [K23893]
* lhfpl5a (131460871): (RefSeq) LHFPL tetraspan subfamily member 5 protein [K23893]
* lhfpl4a (131461048): (RefSeq) LHFPL tetraspan subfamily member 4 protein [K23893]
* 131462351: LHFPL tetraspan subfamily member 6 protein [K23893]
* 131464536: LHFPL tetraspan subfamily member 2a protein-like isoform X1 [K23893]
* lhfpl5b (131468698): (RefSeq) LHFPL tetraspan subfamily member 5b [K23893]
* lhfpl4b (131468749): (RefSeq) LHFPL tetraspan subfamily member 3 protein isoform X1 [K23893]
* 131468799: LHFPL tetraspan subfamily member 4 protein-like [K23893]
* 131470672: LHFPL tetraspan subfamily member 3 protein-like [K23893]
* tmie (131447977): (RefSeq) transmembrane inner ear expressed protein [K23907]
* 131459152: plakophilin 3 [K28841]
* pkp3a (131469676): plakophilin 3 [K28841]

The pathway described above: Cadherin signaling - Solea solea (common sole)
KEGG pathway ssoe04519
